Pyridoxine 5'-phosphate biosynthesis in Aureitalea marina

Class: Cofactor biosynthesis. Proteins placed by automatic annotation (unreviewed entries).

Sub-pathway: pyridoxine 5'-phosphate from D-erythrose 4-phosphate
Step 3 of 5: phosphoserine transaminase (EC 2.6.1.52). Genes: serC (BST85_05845, A0A2S7KPC6)
  O-phospho-L-serine + 2-oxoglutarate = 3-phosphooxypyruvate + L-glutamate [RHEA:14329]
  4-(phosphooxy)-L-threonine + 2-oxoglutarate = (R)-3-hydroxy-2-oxo-4-phosphooxybutanoate + L-glutamate [RHEA:16573]
Step 5 of 5: pyridoxine 5'-phosphate synthase (EC 2.6.99.2). Genes: pdxJ (BST85_09605, A0A2S7KR67)
  3-amino-2-oxopropyl phosphate + 1-deoxy-D-xylulose 5-phosphate = pyridoxine 5'-phosphate + phosphate + 2 H2O + H(+) [RHEA:15265]
